Murein Biosynthesis in Arthrobacter subterraneus NP 1H
Subsystem of EMBL GEMs Arthrobacter subterraneus NP 1H, a genome-scale metabolic model of Arthrobacter subterraneus NP 1H. It holds 3 reactions and 3 genes.
The model file names no subsystems; reactions are grouped by the subsystem or pathway that their identifiers have in BiGG, VMH, KEGG or MetaCyc, so a group may be only a fragment of its pathway.

1. Murein polymerizing transglycosylase (MPTG)
   2 Undecaprenyl-diphospho-N-acetylmuramoyl-(N-acetylglucosamine)-L-ala-D-glu-meso-2,6-diaminopimeloyl-D-ala-D-ala [cytosol] => 2 H+ [cytosol] + 2 Undecaprenyl diphosphate [cytosol] + Two linked disacharide pentapeptide murein units (uncrosslinked, middle of chain) [periplasm]
   Genes: WP_090584371.1 or WP_090586411.1

2. Murein crosslinking transpeptidase 1A:(A2pm->D-ala) (periplasm) (MCTP1App)
   Two linked disacharide pentapeptide murein units (uncrosslinked, middle of chain) => D-Alanine + Two disacharide linked murein units, pentapeptide crosslinked tetrapeptide (A2pm->D-ala) (middle of chain)  (periplasm)
   Genes: WP_090586411.1

3. Murein D,D-carboxypeptidase (murein5px4p) (periplasm) (MDDCP1pp), EC 3.4.16.4
   H2O + Two disacharide linked murein units, pentapeptide crosslinked tetrapeptide (A2pm->D-ala) (middle of chain) => D-Alanine + Two disacharide linked murein units, tetrapeptide corsslinked tetrapeptide (A2pm->D-ala) (middle of chain)  (periplasm)
   Genes: WP_090586253.1

Genes: WP_090586411.1, WP_090586253.1, WP_090584371.1